DNA replication - Leisingera caerulea
KEGG pathway lcae03030
Organism: Leisingera caerulea (Prokaryotes > Bacteria > Alphaproteobacteria > Leisingera)
The steps and any description are KEGG's general ones. This genome's genes are matched to them by orthology.
Class: Genetic Information Processing > Replication and repair

[Genes]
- dnaQ (K3721_17655): DNA polymerase III subunit epsilon [K02342; EC 2.7.7.7]
- K3721_07185: 3'-5' exonuclease [K02342; EC 2.7.7.7]
- dnaE (K3721_04060): DNA polymerase III subunit alpha [K02337; EC 2.7.7.7]
- K3721_02735: DNA polymerase III subunit gamma/tau [K02343; EC 2.7.7.7]
- K3721_12600: DNA polymerase III subunit delta' [K02341; EC 2.7.7.7]
- K3721_17015: DNA polymerase III subunit delta [K02340; EC 2.7.7.7]
- K3721_09985: DNA polymerase III subunit chi [K02339; EC 2.7.7.7]
- dnaN (K3721_16855): DNA polymerase III subunit beta [K02338; EC 2.7.7.7]
- K3721_10830: replicative DNA helicase [K02314; EC 5.6.2.3]
- dnaG (K3721_12165): DNA primase [K02316; EC 2.7.7.101]
- ssb (K3721_09430): single-stranded DNA-binding protein [K03111]
- rnhA (K3721_00855): ribonuclease HI [K03469; EC 3.1.26.4]
- K3721_17105: ribonuclease HII [K03470; EC 3.1.26.4]
- polA (K3721_16605): DNA polymerase I [K02335; EC 2.7.7.7]
- ligA (K3721_09310): NAD-dependent DNA ligase LigA [K01972; EC 6.5.1.2]
